Pyrimidine degradation in Desulfovibrio desulfuricans IC1

Genome GCF_017815575.1 (Thermodesulfobacteriota); 5 of 7 orthologous groups present.

- PncA, Ureidoacrylate amidohydrolase (COG1335; EC 3.5.1.110): J8J02_RS05050 (WP_208361002.1, 181 aa), J8J02_RS10115 (WP_022658424.1, 185 aa)
  (1) (Z)-3-ureidoacrylate + H2O + H(+) = (Z)-3-aminoacrylate + NH4(+) + CO2. (2) (Z)-2-methylureidoacrylate + H2O + H(+) = (Z)-2-methylaminoacrylate + NH4(+) + CO2
- RidA, Enamine deaminase RidA (COG0251; EC 3.5.99.10): J8J02_RS07990 (WP_022658815.1, 133 aa), J8J02_RS09840 (WP_027180759.1, 126 aa), J8J02_RS11470 (WP_022659624.1, 124 aa)
  (1) 2-iminobutanoate + H2O = 2-oxobutanoate + NH4(+). (2) 2-iminopropanoate + H2O = pyruvate + NH4(+)
- NfnB, Malonic semialdehyde reductase (COG0778; EC 1.1.1.298): J8J02_RS01570 (WP_209818580.1, 305 aa), J8J02_RS01900 (WP_022657663.1, 205 aa), J8J02_RS04330 (WP_209818893.1, 165 aa), J8J02_RS07675 (WP_027181058.1, 169 aa), J8J02_RS08235 (WP_209817442.1, 275 aa), J8J02_RS08780 (WP_209817558.1, 175 aa), J8J02_RS10295 (WP_209817745.1, 274 aa), J8J02_RS13985 (WP_209818271.1, 192 aa)
  3-hydroxypropanoate + NADP(+) = 3-oxopropanoate + NADPH + H(+)
- RutF, NADH-flavin reductase (COG1853; EC 1.5.1.42): J8J02_RS04325 (WP_209818891.1, 179 aa)
  FMNH2 + NAD(+) = FMN + NADH + 2 H(+)
- UraA, Xanthine/uracil permease (COG2233): J8J02_RS06505 (WP_022659274.1, 419 aa)
Not found in this genome: SsuD (COG2141), YdfG (COG4221)
